EMBL GEMs Aquincola tertiaricarbonis MIMtkpLc11: Valine, leucine, and isoleucine metabolism
Organism: Aquincola tertiaricarbonis MIMtkpLc11
19 reactions and 23 genes.
The model file names no subsystems; reactions are grouped by the subsystem or pathway that their identifiers have in BiGG, VMH, KEGG or MetaCyc, so a group may be only a fragment of its pathway.

reaction | equation | compartment | EC | gene rule | PMID
3HBCOAHL: 3-hydroxyisobutyryl-CoA hydrolase | H2O + (S)-3-Hydroxyisobutyryl-CoA => CoA + H+ + 3-Hydroxy-2-methylpropanoate | cytosol | 3.1.2.4 | WP_046113963.1 | -
HIBDkt: 3-hydroxyisobutyrate dehydrogenase | NAD+ + 3-Hydroxy-2-methylpropanoate => H+ + NADH + (S)-Methylmalonate semialdehyde | cytosol | 1.1.1.35 | WP_046110880.1 | -
ACLS: Acetolactate synthase | H+ + 2 Pyruvate => (S)-2-Acetolactate + CO2 | cytosol | 2.2.1.6 | WP_046112206.1 and WP_046112207.1 | -
KARA1: Ketol-acid reductoisomerase (2,3-dihydroxy-3-methylbutanoate) | (R)-2,3-Dihydroxy-3-methylbutanoate + NADP+ <=> (S)-2-Acetolactate + H+ + NADPH | cytosol | 1.1.1.86 | WP_046112205.1 | -
ACOADH2: Acyl CoA dehydrogenase  isobutyryl CoA | O2 + 2 Isobutyryl-CoA => 2 H2O + 2 2-Methylprop-2-enoyl-CoA | cytosol | 1.3.99.2 | WP_046110883.1 or WP_083440653.1 | -
DHAD1: Dihydroxy-acid dehydratase (2,3-dihydroxy-3-methylbutanoate) | (R)-2,3-Dihydroxy-3-methylbutanoate => 3-Methyl-2-oxobutanoate + H2O | cytosol | 4.2.1.9 | WP_046111921.1 or WP_046114540.1 or WP_046115166.1 or WP_046116032.1 | -
IPPS: 2-isopropylmalate synthase | 3-Methyl-2-oxobutanoate + Acetyl-CoA + H2O => 3-Carboxy-3-hydroxy-4-methylpentanoate + CoA + H+ | cytosol | 2.3.3.13 | WP_046112203.1 or WP_046112388.1 | -
IPPMIb: 2-isopropylmalate hydratase | 2-Isopropylmaleate + H2O <=> 3-Carboxy-3-hydroxy-4-methylpentanoate | cytosol | 4.2.1.33 | WP_046111711.1 and WP_046111712.1 | -
VALTA: Valine transaminase | 2-Oxoglutarate + L-Valine <=> 3-Methyl-2-oxobutanoate + L-Glutamate | cytosol | 2.6.1.6 | WP_046112099.1 or WP_046113068.1 | -
ILETA: Isoleucine transaminase | 2-Oxoglutarate + L-Isoleucine <=> (S)-3-Methyl-2-oxopentanoate + L-Glutamate | cytosol | 2.6.1.42 | WP_046112099.1 or WP_046113068.1 | -
LEUTA: Leucine transaminase | 2-Oxoglutarate + L-Leucine <=> 4-Methyl-2-oxopentanoate + L-Glutamate | cytosol | 2.6.1.67 | WP_046112099.1 | -
LEUTAi: Leucine transaminase (irreversible) | 4-Methyl-2-oxopentanoate + L-Glutamate => 2-Oxoglutarate + L-Leucine | cytosol | 2.6.1.67 | WP_046113068.1 or WP_046113079.1 | -
IPMD: 3-isopropylmalate dehydrogenase | 3-Carboxy-2-hydroxy-4-methylpentanoate + NAD+ => 3-Carboxy-4-methyl-2-oxopentanoate + H+ + NADH | cytosol | 1.1.1.85 | WP_046111713.1 | -
OMCDC: 2-Oxo-4-methyl-3-carboxypentanoate decarboxylation | 3-Carboxy-4-methyl-2-oxopentanoate + H+ => 4-Methyl-2-oxopentanoate + CO2 | cytosol | 1.1.1.85 | none (spontaneous) | -
IPPMIa: 3-isopropylmalate dehydratase | 3-Carboxy-2-hydroxy-4-methylpentanoate <=> 2-Isopropylmaleate + H2O | cytosol | 4.2.1.33 | WP_046111711.1 and WP_046111712.1 | -
THRD_L: L-threonine deaminase | L-Threonine => 2-Oxobutanoate + Ammonium | cytosol | 4.3.1.19 | WP_046111650.1 or WP_046112661.1 or WP_046114098.1 or WP_046115595.1 | -
ACHBS: 2-aceto-2-hydroxybutanoate synthase | 2-Oxobutanoate + H+ + Pyruvate => (S)-2-Aceto-2-hydroxybutanoate + CO2 | cytosol | 2.2.1.6 | WP_046112206.1 and WP_046112207.1 | -
KARA2: Ketol-acid reductoisomerase (2-Acetolactate) | (S)-2-Aceto-2-hydroxybutanoate + H+ + NADPH <=> (R)-2,3-Dihydroxy-3-methylpentanoate + NADP+ | cytosol | 1.1.1.86 | WP_046112205.1 | -
DHAD2: Dihydroxy-acid dehydratase (2,3-dihydroxy-3-methylpentanoate) | (R)-2,3-Dihydroxy-3-methylpentanoate => (S)-3-Methyl-2-oxopentanoate + H2O | cytosol | 4.2.1.9 | WP_046114540.1 or WP_046115166.1 or WP_046116032.1 | -

Genes: WP_046113963.1, WP_046112206.1, WP_046112207.1, WP_046110883.1, WP_083440653.1, WP_046111921.1, WP_046114540.1, WP_046115166.1, WP_046116032.1, WP_046110880.1, WP_046112099.1, WP_046113068.1, WP_046111713.1, WP_046111711.1, WP_046111712.1, WP_046112203.1, WP_046112388.1, WP_046112205.1, WP_046113079.1, WP_046111650.1, WP_046112661.1, WP_046114098.1, WP_046115595.1